# Dcdc2
Organism: Rattus norvegicus (translated from human by orthology)
Evidence: text mining, prediction, high-throughput screens or automatic expansion of pathway diagrams; not curated as such by hand
Identifier: D3ZR10
Protein name: Doublecortin domain-containing protein 2

Text-mined or predicted regulation:
- Transcription factors without a cited paper, each regulates transcription of Dcdc2: A0A8I5ZMQ8, A6IHU9, Egr1, Esr1, Foxa1, Hnf4a, Prdm14, Tal1, Tfap2c [PAZAR, DoRothEA confidence D]; Gata3 [HOCOMOCO, PAZAR, DoRothEA confidence C]